Organism: Thauera phenylacetica B4P. Proteins placed by automatic annotation (unreviewed entries).

Sub-pathway: 3-deoxy-D-manno-octulosonate from D-ribulose 5-phosphate
Step 2 of 3: 3-deoxy-8-phosphooctulonate synthase (EC 2.5.1.55). Genes: kdsA (C667_07411, N7A001)
  D-arabinose 5-phosphate + phosphoenolpyruvate + H2O = 3-deoxy-alpha-D-manno-2-octulosonate-8-phosphate + phosphate [RHEA:14053]

Pathway: 3-deoxy-D-manno-octulosonate biosynthesis (carbohydrate biosynthesis) in Thauera phenylacetica B4P.
